One subsystem of EMBL GEMs Streptomyces lydicus 103, a genome-scale metabolic model of Streptomyces lydicus 103: 5 reactions and 4 genes.
The model file names no subsystems; reactions are grouped by the subsystem or pathway that their identifiers have in BiGG, VMH, KEGG or MetaCyc, so a group may be only a fragment of its pathway.

- Reduced FMN + O2 + Taurine → Aminoacetaldehyde + FMN + H+ + H2O + Sulfite in the cytosol. FMNH2 dependent monooxygenase, encoded by WP_069570793.1.
- Aminoacetaldehyde + H2O + Nicotinamide adenine dinucleotide → Glycine + 2 H+ + Nicotinamide adenine dinucleotide - reduced in the cytosol. Aminoacetaldehyde oxidation, encoded by WP_069570601.1.
- 5 H+ + 3 Nicotinamide adenine dinucleotide phosphate - reduced + Sulfite → 3 H2O + Hydrogen sulfide + 3 Nicotinamide adenine dinucleotide phosphate in the cytosol. Sulfite reductase (NADPH2) (EC 1.8.1.2), no gene assigned.
- H2O + Bimane conjugated mycothiol (mtb) → 1D-myo-inositol 2-deoxy-D-glucopyranoside + Acetyl-cystine-bimane in the cytosol. MSHAMID, encoded by WP_069572250.1.
- Acetyl-CoA + Cys-1D-myo-inositol 2-deoxy-D-glucopyranoside → Coenzyme A + Mycothiol (reduced) in the cytosol. Mycothiol synthase, encoded by WP_079146100.1.

Subsystem: Sulfur metabolism